ZSCAN5B: predicted functional interactions
Reactome functional interaction network. Organism: Homo sapiens.

ZSCAN5B has a predicted functional interaction (classifier score) with HOMEZ (0.91), OVOL3 (0.89), PEG3 (0.89), ZBTB48 (0.89), ZBTB7B (0.93), ZFP2 (0.89), ZFP3 (0.89), ZFP69 (0.88), ZFP69B (0.89), ZKSCAN1 (0.89), ZKSCAN2 (0.89), ZKSCAN4 (0.89), ZKSCAN8 (0.89), ZNF165 (0.89), ZNF18 (0.89), ZNF19 (0.89), ZNF202 (0.89), ZNF213 (0.89), ZNF215 (0.89), ZNF232 (0.89), ZNF263 (0.89), ZNF287 (0.89), ZNF322 (0.89), ZNF35 (0.89), ZNF383 (0.89), ZNF391 (0.89), ZNF394 (0.89), ZNF396 (0.89), ZNF397 (0.89), ZNF436 (0.89), ZNF444 (0.89), ZNF446 (0.89), ZNF449 (0.89), ZNF496 (0.89), ZNF500 (0.89), ZNF501 (0.89), ZNF519 (0.88), ZNF560 (0.88), ZNF621 (0.89), ZNF628 (0.89), ZNF641 (0.89), ZNF707 (0.88), ZNF83 (0.89), ZNF835 (0.89), ZSCAN16 (0.89), ZSCAN2 (0.89), ZSCAN22 (0.89), ZSCAN23 (0.89), ZSCAN25 (0.89), ZSCAN29 (0.89), ZSCAN30 (0.89), ZSCAN31 (0.89), ZSCAN32 (0.89), ZSCAN4 (0.89), ZSCAN5A (0.89), ZSCAN9 (0.89).